maker-scaffold10196-snap-gene-0.15 targets (part 5 of 5)
Castanea mollissima, PlantRegMap

Genes with the motif in their promoter, continued:
maker-scaffold10620-snap-gene-0.5, maker-scaffold10633-augustus-gene-0.4, maker-scaffold10663-snap-gene-0.12, maker-scaffold10680-snap-gene-0.8, maker-scaffold10702-snap-gene-0.6, maker-scaffold10720-augustus-gene-0.8, maker-scaffold10744-augustus-gene-0.8, maker-scaffold10813-snap-gene-0.11, maker-scaffold10815-snap-gene-0.8, maker-scaffold10856-augustus-gene-0.10, maker-scaffold10956-augustus-gene-0.15, maker-scaffold10980-snap-gene-0.16, maker-scaffold11003-snap-gene-0.4, maker-scaffold11043-snap-gene-0.6, maker-scaffold11070-snap-gene-0.9, maker-scaffold11132-augustus-gene-0.11, maker-scaffold11144-augustus-gene-0.7, maker-scaffold11145-augustus-gene-0.6, maker-scaffold11177-augustus-gene-0.15, maker-scaffold11251-snap-gene-0.9, maker-scaffold11370-augustus-gene-0.10, maker-scaffold11430-snap-gene-0.8, maker-scaffold11432-snap-gene-0.8, maker-scaffold11439-snap-gene-0.7, maker-scaffold11450-snap-gene-0.6,
maker-scaffold11452-snap-gene-0.10, maker-scaffold11497-augustus-gene-0.7, maker-scaffold11534-augustus-gene-0.2, maker-scaffold11540-augustus-gene-0.6, maker-scaffold11641-snap-gene-0.9, maker-scaffold11644-snap-gene-0.8, maker-scaffold11662-snap-gene-0.4, maker-scaffold11720-augustus-gene-0.4, maker-scaffold11743-augustus-gene-0.10, maker-scaffold11772-snap-gene-0.9, maker-scaffold11793-augustus-gene-0.6, maker-scaffold11819-snap-gene-0.5, maker-scaffold11821-snap-gene-0.1, maker-scaffold11900-snap-gene-0.5, maker-scaffold11921-snap-gene-0.10, maker-scaffold11966-snap-gene-0.5, maker-scaffold12016-snap-gene-0.6, maker-scaffold12018-augustus-gene-0.7, maker-scaffold12021-snap-gene-0.8, maker-scaffold12089-snap-gene-0.4, maker-scaffold12112-augustus-gene-0.2, maker-scaffold12115-snap-gene-0.6, maker-scaffold12135-snap-gene-0.4, maker-scaffold12140-augustus-gene-0.4, maker-scaffold12219-augustus-gene-0.9,
maker-scaffold12251-snap-gene-0.6, maker-scaffold12295-snap-gene-0.8, maker-scaffold12295-snap-gene-0.9, maker-scaffold12304-snap-gene-0.12, maker-scaffold12323-augustus-gene-0.7, maker-scaffold12328-augustus-gene-0.5, maker-scaffold12330-augustus-gene-0.9, maker-scaffold12368-snap-gene-0.5, maker-scaffold12382-augustus-gene-0.5, maker-scaffold12387-snap-gene-0.6, maker-scaffold12425-snap-gene-0.11, maker-scaffold12465-snap-gene-0.6, maker-scaffold12466-snap-gene-0.4, maker-scaffold12485-augustus-gene-0.4, maker-scaffold12518-snap-gene-0.6, maker-scaffold12544-augustus-gene-0.6, maker-scaffold12551-snap-gene-0.6, maker-scaffold12600-augustus-gene-0.6, maker-scaffold12602-snap-gene-0.5, maker-scaffold12621-snap-gene-0.8, maker-scaffold12633-augustus-gene-0.8, maker-scaffold12646-snap-gene-0.14, maker-scaffold12659-augustus-gene-0.9, maker-scaffold12718-augustus-gene-0.5, maker-scaffold12741-snap-gene-0.10,
maker-scaffold12817-snap-gene-0.7, maker-scaffold12819-augustus-gene-0.13, maker-scaffold12837-augustus-gene-0.5, maker-scaffold12846-snap-gene-0.6, maker-scaffold12866-augustus-gene-0.2, maker-scaffold12888-snap-gene-0.7, maker-scaffold12908-augustus-gene-0.5, maker-scaffold12948-augustus-gene-0.11, maker-scaffold12950-augustus-gene-0.7, maker-scaffold13067-augustus-gene-0.2, maker-scaffold13082-snap-gene-0.8, maker-scaffold13100-augustus-gene-0.10, maker-scaffold13106-augustus-gene-0.4, maker-scaffold13119-snap-gene-0.5, maker-scaffold13154-augustus-gene-0.3, maker-scaffold13163-snap-gene-0.2, maker-scaffold13165-snap-gene-0.5, maker-scaffold13182-augustus-gene-0.5, maker-scaffold13205-snap-gene-0.4, maker-scaffold13247-augustus-gene-0.8, maker-scaffold13256-augustus-gene-0.9, maker-scaffold13286-snap-gene-0.10, maker-scaffold13287-snap-gene-0.8, maker-scaffold13349-snap-gene-0.7, maker-scaffold13400-augustus-gene-0.3,
maker-scaffold13429-snap-gene-0.6, maker-scaffold13546-snap-gene-0.5, maker-scaffold13565-augustus-gene-0.5, maker-scaffold13603-augustus-gene-0.7, maker-scaffold13713-augustus-gene-0.2, maker-scaffold13749-augustus-gene-0.6, maker-scaffold13783-augustus-gene-0.3, maker-scaffold13824-snap-gene-0.10, maker-scaffold13848-augustus-gene-0.5, maker-scaffold13859-snap-gene-0.7, maker-scaffold13943-snap-gene-0.9, maker-scaffold14010-snap-gene-0.3, maker-scaffold14025-snap-gene-0.3, maker-scaffold14048-augustus-gene-0.2, maker-scaffold14048-augustus-gene-0.3, maker-scaffold14070-snap-gene-0.4, maker-scaffold14123-snap-gene-0.4, maker-scaffold14160-augustus-gene-0.4, maker-scaffold14251-snap-gene-0.2, maker-scaffold14257-augustus-gene-0.4, maker-scaffold14287-snap-gene-0.7, maker-scaffold14289-augustus-gene-0.5, maker-scaffold14328-snap-gene-0.0, maker-scaffold14395-augustus-gene-0.9, maker-scaffold14396-augustus-gene-0.2,
maker-scaffold14494-snap-gene-0.4, maker-scaffold14511-augustus-gene-0.3, maker-scaffold14972-augustus-gene-0.2, maker-scaffold15019-augustus-gene-0.7, maker-scaffold15044-snap-gene-0.6, maker-scaffold15085-augustus-gene-0.3, maker-scaffold15134-snap-gene-0.6, maker-scaffold15196-augustus-gene-0.9, maker-scaffold15261-snap-gene-0.11, maker-scaffold15364-snap-gene-0.4, maker-scaffold15424-snap-gene-0.9, maker-scaffold15425-augustus-gene-0.4, maker-scaffold15439-snap-gene-0.3, maker-scaffold15481-augustus-gene-0.8, maker-scaffold15487-snap-gene-0.6, maker-scaffold15518-augustus-gene-0.2, maker-scaffold15526-augustus-gene-0.5, maker-scaffold15564-augustus-gene-0.6, maker-scaffold15602-augustus-gene-0.2, maker-scaffold15633-snap-gene-0.3, maker-scaffold15693-augustus-gene-0.4, maker-scaffold15716-augustus-gene-0.8, maker-scaffold15761-snap-gene-0.6, maker-scaffold15892-augustus-gene-0.10, maker-scaffold15894-snap-gene-0.4,
maker-scaffold15905-augustus-gene-0.8, maker-scaffold15961-augustus-gene-0.9, maker-scaffold15978-augustus-gene-0.5, maker-scaffold16017-snap-gene-0.7, maker-scaffold16044-snap-gene-0.6, maker-scaffold16064-snap-gene-0.4, maker-scaffold16215-snap-gene-0.2, maker-scaffold16216-snap-gene-0.9, maker-scaffold16246-snap-gene-0.11, maker-scaffold16283-snap-gene-0.8, maker-scaffold16339-augustus-gene-0.4, maker-scaffold16359-augustus-gene-0.7, maker-scaffold16360-snap-gene-0.7, maker-scaffold16375-augustus-gene-0.4, maker-scaffold16392-augustus-gene-0.0, maker-scaffold16404-snap-gene-0.6, maker-scaffold16405-snap-gene-0.9, maker-scaffold16477-snap-gene-0.7, maker-scaffold16485-augustus-gene-0.6, maker-scaffold16499-snap-gene-0.6, maker-scaffold16544-snap-gene-0.3, maker-scaffold16551-augustus-gene-0.3, maker-scaffold16572-snap-gene-0.7, maker-scaffold16629-augustus-gene-0.7, maker-scaffold16749-augustus-gene-0.4,
maker-scaffold16759-snap-gene-0.6, maker-scaffold16803-augustus-gene-0.1, maker-scaffold16806-augustus-gene-0.6, maker-scaffold16845-snap-gene-0.7, maker-scaffold16854-snap-gene-0.9, maker-scaffold16923-augustus-gene-0.6, maker-scaffold16931-augustus-gene-0.3, maker-scaffold16957-augustus-gene-0.4, maker-scaffold16993-snap-gene-0.6, maker-scaffold17015-snap-gene-0.5, maker-scaffold17030-snap-gene-0.5, maker-scaffold17204-snap-gene-0.4, maker-scaffold17224-snap-gene-0.9, maker-scaffold17352-augustus-gene-0.7, maker-scaffold17359-snap-gene-0.7, maker-scaffold17397-snap-gene-0.7, maker-scaffold17502-snap-gene-0.5, maker-scaffold17509-augustus-gene-0.5, maker-scaffold17540-augustus-gene-0.6, maker-scaffold17543-augustus-gene-0.3, maker-scaffold17637-augustus-gene-0.4, maker-scaffold17751-snap-gene-0.3, maker-scaffold17823-snap-gene-0.7, maker-scaffold17852-snap-gene-0.3, maker-scaffold17896-snap-gene-0.6,
maker-scaffold17913-snap-gene-0.3, maker-scaffold17970-snap-gene-0.4, maker-scaffold18010-augustus-gene-0.2, maker-scaffold18129-snap-gene-0.4, maker-scaffold18199-snap-gene-0.2, maker-scaffold18220-snap-gene-0.0, maker-scaffold18353-snap-gene-0.8, maker-scaffold18376-snap-gene-0.4, maker-scaffold18516-snap-gene-0.5, maker-scaffold18683-augustus-gene-0.2, maker-scaffold18723-augustus-gene-0.2, maker-scaffold18731-snap-gene-0.7, maker-scaffold18789-augustus-gene-0.7, maker-scaffold18789-snap-gene-0.8, maker-scaffold18821-snap-gene-0.4, maker-scaffold18892-augustus-gene-0.4, maker-scaffold19333-snap-gene-0.5, maker-scaffold19395-augustus-gene-0.4, maker-scaffold19403-snap-gene-0.7, maker-scaffold19609-augustus-gene-0.4, maker-scaffold19727-augustus-gene-0.2, maker-scaffold19748-snap-gene-0.11, maker-scaffold19881-snap-gene-0.4, maker-scaffold19882-snap-gene-0.9, maker-scaffold20015-augustus-gene-0.4,
maker-scaffold20063-augustus-gene-0.3, maker-scaffold20100-snap-gene-0.4, maker-scaffold20165-snap-gene-0.4, maker-scaffold20254-snap-gene-0.4, maker-scaffold20357-snap-gene-0.4, maker-scaffold20370-augustus-gene-0.4, maker-scaffold20749-augustus-gene-0.1, maker-scaffold20757-snap-gene-0.7, maker-scaffold20801-snap-gene-0.1, maker-scaffold20867-snap-gene-0.5, maker-scaffold20960-snap-gene-0.3, maker-scaffold21100-augustus-gene-0.2, maker-scaffold21249-snap-gene-0.9, maker-scaffold21266-snap-gene-0.6, maker-scaffold21271-snap-gene-0.6, maker-scaffold21301-augustus-gene-0.2, maker-scaffold21310-augustus-gene-0.2, maker-scaffold21319-augustus-gene-0.3, maker-scaffold21778-snap-gene-0.7, maker-scaffold21800-snap-gene-0.3, maker-scaffold21849-snap-gene-0.3, maker-scaffold21850-snap-gene-0.8, maker-scaffold21851-snap-gene-0.4, maker-scaffold21893-augustus-gene-0.5, maker-scaffold21908-snap-gene-0.2,
maker-scaffold21950-snap-gene-0.5, maker-scaffold21961-augustus-gene-0.3, maker-scaffold21975-augustus-gene-0.1, maker-scaffold21994-augustus-gene-0.6, maker-scaffold22051-snap-gene-0.1, maker-scaffold22091-snap-gene-0.3, maker-scaffold22356-snap-gene-0.6, maker-scaffold22377-snap-gene-0.3, maker-scaffold22423-augustus-gene-0.1, maker-scaffold22455-augustus-gene-0.2, maker-scaffold22553-snap-gene-0.3, maker-scaffold22564-snap-gene-0.7, maker-scaffold22600-augustus-gene-0.6, maker-scaffold22636-snap-gene-0.3, maker-scaffold22745-snap-gene-0.3, maker-scaffold22764-augustus-gene-0.4, maker-scaffold22984-snap-gene-0.3, maker-scaffold23046-augustus-gene-0.1, maker-scaffold23173-snap-gene-0.4, maker-scaffold23214-snap-gene-0.3, maker-scaffold23268-snap-gene-0.6, maker-scaffold23371-augustus-gene-0.5, maker-scaffold23421-augustus-gene-0.3, maker-scaffold23555-snap-gene-0.7, maker-scaffold23725-augustus-gene-0.2,
maker-scaffold23751-snap-gene-0.3, maker-scaffold23792-snap-gene-0.3, maker-scaffold23821-snap-gene-0.4, maker-scaffold23925-snap-gene-0.4, maker-scaffold24017-snap-gene-0.7, maker-scaffold24246-snap-gene-0.3, maker-scaffold24341-augustus-gene-0.5, maker-scaffold24601-snap-gene-0.6, maker-scaffold24815-snap-gene-0.4, maker-scaffold24947-augustus-gene-0.4, maker-scaffold24980-augustus-gene-0.5, maker-scaffold25027-snap-gene-0.6, maker-scaffold25115-snap-gene-0.3, maker-scaffold25512-snap-gene-0.3, maker-scaffold25617-snap-gene-0.4, maker-scaffold26507-snap-gene-0.2, maker-scaffold26530-snap-gene-0.5, maker-scaffold26531-augustus-gene-0.2, maker-scaffold26755-snap-gene-0.3, maker-scaffold26796-snap-gene-0.7, maker-scaffold27285-snap-gene-0.4, maker-scaffold27290-augustus-gene-0.7, maker-scaffold27315-augustus-gene-0.6, maker-scaffold27775-augustus-gene-0.2, maker-scaffold27927-augustus-gene-0.2,
maker-scaffold27953-augustus-gene-0.2, maker-scaffold28286-snap-gene-0.8, maker-scaffold28652-snap-gene-0.3, maker-scaffold28884-augustus-gene-0.2, maker-scaffold29228-augustus-gene-0.4, maker-scaffold29438-snap-gene-0.0, maker-scaffold29682-snap-gene-0.2, maker-scaffold29906-snap-gene-0.4, maker-scaffold30101-snap-gene-0.3, maker-scaffold30224-augustus-gene-0.3, maker-scaffold30699-augustus-gene-0.5, maker-scaffold30731-snap-gene-0.2, maker-scaffold31066-augustus-gene-0.6, maker-scaffold31102-augustus-gene-0.3, maker-scaffold31344-augustus-gene-0.3, maker-scaffold31395-snap-gene-0.3, maker-scaffold31752-augustus-gene-0.2, maker-scaffold32033-snap-gene-0.9, maker-scaffold32429-snap-gene-0.4, maker-scaffold32527-snap-gene-0.2, maker-scaffold32779-snap-gene-0.3, maker-scaffold33459-snap-gene-0.4, maker-scaffold33842-augustus-gene-0.2, maker-scaffold34022-augustus-gene-0.2, maker-scaffold34052-augustus-gene-0.2,
maker-scaffold34106-augustus-gene-0.2, maker-scaffold34174-augustus-gene-0.3, maker-scaffold34425-snap-gene-0.2, maker-scaffold34693-snap-gene-0.2, maker-scaffold34895-augustus-gene-0.2, maker-scaffold35176-snap-gene-0.6, maker-scaffold35426-augustus-gene-0.4, maker-scaffold35504-augustus-gene-0.2, maker-scaffold35776-snap-gene-0.7, maker-scaffold35859-snap-gene-0.3, maker-scaffold36311-snap-gene-0.1, maker-scaffold37521-augustus-gene-0.1, maker-scaffold37583-augustus-gene-0.2, maker-scaffold37591-snap-gene-0.3, maker-scaffold37763-augustus-gene-0.2, maker-scaffold38015-augustus-gene-0.2, maker-scaffold38109-augustus-gene-0.2, maker-scaffold38439-augustus-gene-0.1, maker-scaffold38903-augustus-gene-0.2, maker-scaffold39333-snap-gene-0.3, maker-scaffold40436-snap-gene-0.5, maker-scaffold40556-snap-gene-0.3, maker-scaffold40828-augustus-gene-0.2, maker-scaffold40859-snap-gene-0.6, maker-scaffold41167-snap-gene-0.2,
snap_masked-scaffold00004-abinit-gene-0.23, snap_masked-scaffold00022-abinit-gene-0.22, snap_masked-scaffold00049-abinit-gene-1.22, snap_masked-scaffold00063-abinit-gene-1.38, snap_masked-scaffold00125-abinit-gene-0.20, snap_masked-scaffold00136-abinit-gene-1.25, snap_masked-scaffold00178-abinit-gene-1.18, snap_masked-scaffold00181-abinit-gene-0.26, snap_masked-scaffold00189-abinit-gene-0.19, snap_masked-scaffold00227-abinit-gene-0.21, snap_masked-scaffold00258-abinit-gene-0.39, snap_masked-scaffold00287-abinit-gene-1.16, snap_masked-scaffold00295-abinit-gene-0.13, snap_masked-scaffold00298-abinit-gene-0.30, snap_masked-scaffold00323-abinit-gene-0.37, snap_masked-scaffold00475-abinit-gene-1.15, snap_masked-scaffold00526-abinit-gene-0.22, snap_masked-scaffold00587-abinit-gene-0.34, snap_masked-scaffold00595-abinit-gene-1.4, snap_masked-scaffold00634-abinit-gene-0.23, snap_masked-scaffold00660-abinit-gene-0.8, snap_masked-scaffold00665-abinit-gene-0.14, snap_masked-scaffold00728-abinit-gene-0.19, snap_masked-scaffold00817-abinit-gene-0.32, snap_masked-scaffold00960-abinit-gene-0.15,
snap_masked-scaffold00985-abinit-gene-0.20, snap_masked-scaffold01015-abinit-gene-0.28, snap_masked-scaffold01032-abinit-gene-0.29, snap_masked-scaffold01054-abinit-gene-0.22, snap_masked-scaffold01056-abinit-gene-0.13, snap_masked-scaffold01058-abinit-gene-0.22, snap_masked-scaffold01117-abinit-gene-0.27, snap_masked-scaffold01200-abinit-gene-0.15, snap_masked-scaffold01204-abinit-gene-0.37, snap_masked-scaffold01215-abinit-gene-0.30, snap_masked-scaffold01252-abinit-gene-0.14, snap_masked-scaffold01253-abinit-gene-0.15, snap_masked-scaffold01268-abinit-gene-0.20, snap_masked-scaffold01307-abinit-gene-0.16, snap_masked-scaffold01307-abinit-gene-0.17, snap_masked-scaffold01377-abinit-gene-0.24, snap_masked-scaffold01404-abinit-gene-0.28, snap_masked-scaffold01546-abinit-gene-0.12, snap_masked-scaffold01609-abinit-gene-0.17, snap_masked-scaffold01613-abinit-gene-0.29, snap_masked-scaffold01621-abinit-gene-0.23, snap_masked-scaffold01692-abinit-gene-0.18, snap_masked-scaffold01717-abinit-gene-0.23, snap_masked-scaffold01796-abinit-gene-0.20, snap_masked-scaffold01802-abinit-gene-0.18,
snap_masked-scaffold01816-abinit-gene-0.7, snap_masked-scaffold01942-abinit-gene-0.22, snap_masked-scaffold01964-abinit-gene-0.16, snap_masked-scaffold01968-abinit-gene-0.15, snap_masked-scaffold02088-abinit-gene-0.32, snap_masked-scaffold02094-abinit-gene-0.14, snap_masked-scaffold02120-abinit-gene-0.24, snap_masked-scaffold02136-abinit-gene-0.10, snap_masked-scaffold02154-abinit-gene-0.13, snap_masked-scaffold02185-abinit-gene-0.14, snap_masked-scaffold02187-abinit-gene-0.17, snap_masked-scaffold02268-abinit-gene-0.17, snap_masked-scaffold02281-abinit-gene-0.19, snap_masked-scaffold02329-abinit-gene-0.10, snap_masked-scaffold02354-abinit-gene-0.28, snap_masked-scaffold02358-abinit-gene-0.11, snap_masked-scaffold02384-abinit-gene-0.13, snap_masked-scaffold02403-abinit-gene-0.14, snap_masked-scaffold02429-abinit-gene-0.21, snap_masked-scaffold02454-abinit-gene-0.11, snap_masked-scaffold02495-abinit-gene-0.17, snap_masked-scaffold02531-abinit-gene-0.7, snap_masked-scaffold02539-abinit-gene-0.10, snap_masked-scaffold02567-abinit-gene-0.20, snap_masked-scaffold02594-abinit-gene-0.13,
snap_masked-scaffold02634-abinit-gene-0.17, snap_masked-scaffold02701-abinit-gene-0.21, snap_masked-scaffold02732-abinit-gene-0.12, snap_masked-scaffold02737-abinit-gene-0.21, snap_masked-scaffold02840-abinit-gene-0.13, snap_masked-scaffold02908-abinit-gene-0.20, snap_masked-scaffold02931-abinit-gene-0.8, snap_masked-scaffold02982-abinit-gene-0.17, snap_masked-scaffold03085-abinit-gene-0.11, snap_masked-scaffold03105-abinit-gene-0.16, snap_masked-scaffold03148-abinit-gene-0.15, snap_masked-scaffold03255-abinit-gene-0.9, snap_masked-scaffold03270-abinit-gene-0.16, snap_masked-scaffold03390-abinit-gene-0.21, snap_masked-scaffold03417-abinit-gene-0.24, snap_masked-scaffold03430-abinit-gene-0.21, snap_masked-scaffold03479-abinit-gene-0.21, snap_masked-scaffold03636-abinit-gene-0.15, snap_masked-scaffold03659-abinit-gene-0.16, snap_masked-scaffold03664-abinit-gene-0.17, snap_masked-scaffold03694-abinit-gene-0.6, snap_masked-scaffold03771-abinit-gene-0.12, snap_masked-scaffold03858-abinit-gene-0.8, snap_masked-scaffold03940-abinit-gene-0.12, snap_masked-scaffold04014-abinit-gene-0.18,
snap_masked-scaffold04036-abinit-gene-0.13, snap_masked-scaffold04248-abinit-gene-0.11, snap_masked-scaffold04274-abinit-gene-0.9, snap_masked-scaffold04366-abinit-gene-0.16, snap_masked-scaffold04377-abinit-gene-0.18, snap_masked-scaffold04446-abinit-gene-0.15, snap_masked-scaffold04585-abinit-gene-0.10, snap_masked-scaffold04616-abinit-gene-0.13, snap_masked-scaffold04637-abinit-gene-0.12, snap_masked-scaffold04723-abinit-gene-0.12, snap_masked-scaffold04890-abinit-gene-0.16, snap_masked-scaffold04903-abinit-gene-0.8, snap_masked-scaffold04908-abinit-gene-0.10, snap_masked-scaffold04968-abinit-gene-0.6, snap_masked-scaffold05032-abinit-gene-0.6, snap_masked-scaffold05036-abinit-gene-0.14, snap_masked-scaffold05044-abinit-gene-0.14, snap_masked-scaffold05201-abinit-gene-0.11, snap_masked-scaffold05679-abinit-gene-0.7, snap_masked-scaffold05834-abinit-gene-0.16, snap_masked-scaffold06057-abinit-gene-0.8, snap_masked-scaffold06140-abinit-gene-0.9, snap_masked-scaffold06275-abinit-gene-0.7, snap_masked-scaffold06349-abinit-gene-0.10, snap_masked-scaffold06664-abinit-gene-0.5,
snap_masked-scaffold06717-abinit-gene-0.5, snap_masked-scaffold06753-abinit-gene-0.14, snap_masked-scaffold06815-abinit-gene-0.5, snap_masked-scaffold06946-abinit-gene-0.2, snap_masked-scaffold07038-abinit-gene-0.9, snap_masked-scaffold07149-abinit-gene-0.15, snap_masked-scaffold07346-abinit-gene-0.11, snap_masked-scaffold07541-abinit-gene-0.9, snap_masked-scaffold07556-abinit-gene-0.1, snap_masked-scaffold07866-abinit-gene-0.9, snap_masked-scaffold07883-abinit-gene-0.15, snap_masked-scaffold08000-abinit-gene-0.8, snap_masked-scaffold08013-abinit-gene-0.6, snap_masked-scaffold08045-abinit-gene-0.3, snap_masked-scaffold08045-abinit-gene-0.6, snap_masked-scaffold08328-abinit-gene-0.3, snap_masked-scaffold08396-abinit-gene-0.6, snap_masked-scaffold08496-abinit-gene-0.5, snap_masked-scaffold08522-abinit-gene-0.7, snap_masked-scaffold08530-abinit-gene-0.5, snap_masked-scaffold08583-abinit-gene-0.9, snap_masked-scaffold08843-abinit-gene-0.1, snap_masked-scaffold08891-abinit-gene-0.10, snap_masked-scaffold08891-abinit-gene-0.5, snap_masked-scaffold09132-abinit-gene-0.8,
snap_masked-scaffold09152-abinit-gene-0.11, snap_masked-scaffold09194-abinit-gene-0.9, snap_masked-scaffold09324-abinit-gene-0.6, snap_masked-scaffold09329-abinit-gene-0.6, snap_masked-scaffold09359-abinit-gene-0.6, snap_masked-scaffold09447-abinit-gene-0.8, snap_masked-scaffold09623-abinit-gene-0.10, snap_masked-scaffold09659-abinit-gene-0.6, snap_masked-scaffold09840-abinit-gene-0.3, snap_masked-scaffold09857-abinit-gene-0.4, snap_masked-scaffold09951-abinit-gene-0.6, snap_masked-scaffold09963-abinit-gene-0.5, snap_masked-scaffold09995-abinit-gene-0.5, snap_masked-scaffold10029-abinit-gene-0.7, snap_masked-scaffold10636-abinit-gene-0.2, snap_masked-scaffold10843-abinit-gene-0.5, snap_masked-scaffold11031-abinit-gene-0.5, snap_masked-scaffold11090-abinit-gene-0.4, snap_masked-scaffold11196-abinit-gene-0.4, snap_masked-scaffold11335-abinit-gene-0.6, snap_masked-scaffold11349-abinit-gene-0.10, snap_masked-scaffold11563-abinit-gene-0.4, snap_masked-scaffold11586-abinit-gene-0.6, snap_masked-scaffold11603-abinit-gene-0.8, snap_masked-scaffold11783-abinit-gene-0.4,
snap_masked-scaffold12178-abinit-gene-0.1, snap_masked-scaffold12178-abinit-gene-0.2, snap_masked-scaffold12387-abinit-gene-0.4, snap_masked-scaffold12423-abinit-gene-0.12, snap_masked-scaffold12439-abinit-gene-0.5, snap_masked-scaffold12483-abinit-gene-0.3, snap_masked-scaffold12566-abinit-gene-0.3, snap_masked-scaffold12630-abinit-gene-0.2, snap_masked-scaffold12688-abinit-gene-0.4, snap_masked-scaffold12859-abinit-gene-0.1, snap_masked-scaffold12923-abinit-gene-0.6, snap_masked-scaffold13335-abinit-gene-0.4, snap_masked-scaffold13698-abinit-gene-0.4, snap_masked-scaffold13698-abinit-gene-0.6, snap_masked-scaffold13776-abinit-gene-0.6, snap_masked-scaffold13933-abinit-gene-0.5, snap_masked-scaffold14210-abinit-gene-0.9, snap_masked-scaffold14451-abinit-gene-0.4, snap_masked-scaffold14533-abinit-gene-0.1, snap_masked-scaffold15161-abinit-gene-0.3, snap_masked-scaffold15802-abinit-gene-0.2, snap_masked-scaffold15827-abinit-gene-0.3, snap_masked-scaffold15841-abinit-gene-0.1, snap_masked-scaffold15883-abinit-gene-0.9, snap_masked-scaffold15895-abinit-gene-0.4,
snap_masked-scaffold16099-abinit-gene-0.4, snap_masked-scaffold16339-abinit-gene-0.3, snap_masked-scaffold16586-abinit-gene-0.2, snap_masked-scaffold16593-abinit-gene-0.3, snap_masked-scaffold16595-abinit-gene-0.3, snap_masked-scaffold16758-abinit-gene-0.5, snap_masked-scaffold16996-abinit-gene-0.1, snap_masked-scaffold17172-abinit-gene-0.7, snap_masked-scaffold17230-abinit-gene-0.2, snap_masked-scaffold17496-abinit-gene-0.3, snap_masked-scaffold17880-abinit-gene-0.3, snap_masked-scaffold17945-abinit-gene-0.6, snap_masked-scaffold18119-abinit-gene-0.1, snap_masked-scaffold18452-abinit-gene-0.3, snap_masked-scaffold18521-abinit-gene-0.2, snap_masked-scaffold18824-abinit-gene-0.5, snap_masked-scaffold18865-abinit-gene-0.1, snap_masked-scaffold19529-abinit-gene-0.2, snap_masked-scaffold20305-abinit-gene-0.0, snap_masked-scaffold20758-abinit-gene-0.4, snap_masked-scaffold20841-abinit-gene-0.0, snap_masked-scaffold20888-abinit-gene-0.3, snap_masked-scaffold21053-abinit-gene-0.6, snap_masked-scaffold21202-abinit-gene-0.2, snap_masked-scaffold21249-abinit-gene-0.6,
snap_masked-scaffold22467-abinit-gene-0.5, snap_masked-scaffold22822-abinit-gene-0.2, snap_masked-scaffold22860-abinit-gene-0.0, snap_masked-scaffold22918-abinit-gene-0.1, snap_masked-scaffold22934-abinit-gene-0.2, snap_masked-scaffold23433-abinit-gene-0.3, snap_masked-scaffold23655-abinit-gene-0.2, snap_masked-scaffold24064-abinit-gene-0.1, snap_masked-scaffold24079-abinit-gene-0.3, snap_masked-scaffold24936-abinit-gene-0.3, snap_masked-scaffold25027-abinit-gene-0.3, snap_masked-scaffold25259-abinit-gene-0.4, snap_masked-scaffold25394-abinit-gene-0.4, snap_masked-scaffold26772-abinit-gene-0.1, snap_masked-scaffold26805-abinit-gene-0.1, snap_masked-scaffold27102-abinit-gene-0.2, snap_masked-scaffold27261-abinit-gene-0.1, snap_masked-scaffold27948-abinit-gene-0.1, snap_masked-scaffold29024-abinit-gene-0.1, snap_masked-scaffold29760-abinit-gene-0.1, snap_masked-scaffold29762-abinit-gene-0.1, snap_masked-scaffold30393-abinit-gene-0.1, snap_masked-scaffold32406-abinit-gene-0.2, snap_masked-scaffold32436-abinit-gene-0.0, snap_masked-scaffold35369-abinit-gene-0.1,
snap_masked-scaffold35392-abinit-gene-0.2, snap_masked-scaffold35737-abinit-gene-0.2, snap_masked-scaffold36805-abinit-gene-0.2, snap_masked-scaffold36908-abinit-gene-0.1, snap_masked-scaffold37318-abinit-gene-0.1, snap_masked-scaffold40443-abinit-gene-0.0, snap_masked-scaffold40955-abinit-gene-0.3
